Spermidine biosynthesis in Halomonas campaniensis

Class: Amine and polyamine biosynthesis. Proteins placed by automatic annotation (unreviewed entries).

Sub-pathway: spermidine from putrescine
Step 1 of 1: spermidine synthase (EC 2.5.1.16). Genes: speE (JI62_10970, A0A246S008)
  S-adenosyl 3-(methylsulfanyl)propylamine + putrescine = S-methyl-5'-thioadenosine + spermidine + H(+) [RHEA:12721]
